1-deoxy-D-xylulose 5-phosphate biosynthesis in Thermosipho atlanticus DSM 15807

Class: Metabolic intermediate biosynthesis. Proteins placed by automatic annotation (unreviewed entries).

Sub-pathway: 1-deoxy-D-xylulose 5-phosphate from D-glyceraldehyde 3-phosphate and pyruvate
Step 1 of 1: 1-deoxy-D-xylulose-5-phosphate synthase (EC 2.2.1.7). Genes: dxs (SAMN02745199_0635, A0A1M5RUZ7)
  D-glyceraldehyde 3-phosphate + pyruvate + H(+) = 1-deoxy-D-xylulose 5-phosphate + CO2 [RHEA:12605]
